Organism: Lupinus angustifolius. Proteins placed by automatic annotation (unreviewed entries).

Member: phosphatidyl-N-methylethanolamine N-methyltransferase (EC 2.1.1.71). Genes: TanjilG_01161 (A0A1J7HT91)
  a 1,2-diacyl-sn-glycero-3-phospho-N-methylethanolamine + S-adenosyl-L-methionine = a 1,2-diacyl-sn-glycero-3-phospho-N,N-dimethylethanolamine + S-adenosyl-L-homocysteine + H(+) [RHEA:32735]
  a 1,2-diacyl-sn-glycero-3-phospho-N,N-dimethylethanolamine + S-adenosyl-L-methionine = a 1,2-diacyl-sn-glycero-3-phosphocholine + S-adenosyl-L-homocysteine + H(+) [RHEA:32739]
Other members. Genes: TanjilG_01778 (A0A1J7GZU8), TanjilG_32344 (A0A4P1R0R5)

Pathway: phosphatidylcholine biosynthesis (phospholipid metabolism) in Lupinus angustifolius.
